Cobalamin transport and metabolism - Thermus scotoductus
KEGG pathway tsc04980
Organism: Thermus scotoductus (Prokaryotes > Bacteria > Deinococcota > Thermus)
Derived from the reference map by orthology, which does not show that the pathway is active here.
Class: Organismal Systems > Digestive system

## Interactions and regulation (reference wiring, genes placed by orthology)
* TSC_c24750 [MMAB] activates Cob(II)alamin by binding.
* Cobamide coenzyme binds TSC_c06530 [MMAA].

## Genes
* TSC_c24750: ATP:cob(I)alamin adenosyltransferase [K00798; EC 2.5.1.17]
* TSC_c06530: LAO/AO transport system ATPase [K07588; EC 3.6.5.-]
* metH (TSC_c14020): methionine synthase [K00548; EC 2.1.1.13]
